# Carbohydrate metabolism > gluconeogenesis

Organism: Oryza sativa Kitaake
Source: MapMan bin assignment (PLAZA 5.0)

Carbohydrate metabolism > gluconeogenesis > phosphoenolpyruvate carboxykinase (2):
- OsKitaake03g115700
- OsKitaake10g050200

Carbohydrate metabolism > gluconeogenesis > pyruvate orthophosphate dikinase activity (3):
OsKitaake05g157000, OsKitaake03g224700, OsKitaake07g169500

Carbohydrate metabolism > gluconeogenesis > cytosolic fructose-1,6-bisphosphatase (2):
- OsKitaake01g411600
- OsKitaake05g175300

Identifier: 3.10
Parent bin: Carbohydrate metabolism
Child terms with annotated genes: Carbohydrate metabolism > gluconeogenesis > phosphoenolpyruvate carboxykinase (2); Carbohydrate metabolism > gluconeogenesis > pyruvate orthophosphate dikinase activity (3); Carbohydrate metabolism > gluconeogenesis > cytosolic fructose-1,6-bisphosphatase (2)
